A KEGG organism pathway
Organism: Aptenodytes forsteri (emperor penguin) (Eukaryotes > Animals > Birds > other Neoaves)
Genes are placed on KEGG's reference pathway by orthology. The organism may not use every step.
Only part of this genome's gene assignments is listed here.

[Genes]
  103893183: C-C chemokine receptor type 5 [K04180]
  103899755: C-C chemokine receptor type 2 [K04180]
  103899766: C-C chemokine receptor type 5 [K04180]
  CXCR4 (103899500): C-X-C chemokine receptor type 4 [K04189]
  103905451: T-cell surface glycoprotein CD4 [K06454]
  103901564: hepatic lectin-like [K06563]

Name of this pathway: Virion - Human immunodeficiency virus - Aptenodytes forsteri (emperor penguin)
KEGG pathway afor03260
Class: Genetic Information Processing > Information processing in viruses
